# TGA6 targets

Organism: Arabidopsis thaliana
Source: PlantRegMap

Targets from ChIP-seq or literature (2):
PDF1.2, PR1

Transcription factor gene: AT3G12250
